One subsystem of Gut microbiome atlas model msp_0534, a genome-scale metabolic model of Firmicutes bacterium CAG:176 63 11 (metagenomic species pangenome msp_0534): 8 reactions.
The model file names no subsystems; reactions are grouped by the subsystem or pathway that their identifiers have in BiGG, VMH, KEGG or MetaCyc, so a group may be only a fragment of its pathway.

1. Taurocholate amidohydrolase, EC 3.5.1.24
   H2O + Taurocholate ⇌ Taurine + Cholate  (cytosol)

2. chenodeoxycholoyltaurine amidohydrolase, EC 3.5.1.24, 3.5.1.74
   H2O + Taurochenodeoxycholate ⇌ Taurine + Chenodiol  (cytosol)

3. Glycochenodeoxycholate amidohydrolase, EC 3.5.1.24
   H2O + Glycochenodeoxycholate ⇌ Glycine + Chenodiol  (cytosol)

4. Glycocholate amidohydrolase, EC 3.5.1.24
   H2O + Glycocholate ⇌ Glycine + Cholate  (cytosol)

5. rxn03286, EC 4.2.1.-
   H2O + 3alpha,7alpha-Dihydroxy-5beta-cholest-24-enoyl-CoA ⇌ 3alpha,7alpha,24-Trihydroxy-5beta-cholestanoyl-CoA  (cytosol)

6. rxn03287, EC 1.1.1.-
   NADH + H+ + 3alpha,7alpha-Dihydroxy-5beta-24-oxocholestanoyl-CoA → NAD + 3alpha,7alpha,24-Trihydroxy-5beta-cholestanoyl-CoA  (cytosol)

7. rxn03289, EC 1.1.1.-
   NADH + H+ + 3alpha,7alpha,12alpha-Trihydroxy-5beta-24-oxocholestanoyl-CoA → NAD + 3alpha,7alpha,12alpha,24-Tetrahydroxy-5beta-cholestanoyl-CoA  (cytosol)

8. (24R,25R)-3alpha,7alpha,12alpha,24-tetrahydroxy-5beta-cholestanoyl-, EC 4.2.1.107, 4.2.1.-
   3alpha,7alpha,12alpha,24-Tetrahydroxy-5beta-cholestanoyl-CoA ⇌ H2O + 3alpha,7alpha,12alpha-Trihydroxy-5beta-cholest-24-enoyl-CoA  (cytosol)

Subsystem: Primary bile acid biosynthesis